Glyoxylate cycle in Hansenula anomala

Class: Carbohydrate metabolism. Proteins placed by automatic annotation (unreviewed entries).

Sub-pathway: (S)-malate from isocitrate
Step 2 of 2: malate synthase (EC 2.3.3.9). Genes: WICANDRAFT_63630 (A0A1E3P1B8), WICANDRAFT_28497 (A0A1E3P989)
  glyoxylate + acetyl-CoA + H2O = (S)-malate + CoA + H(+) [RHEA:18181]
